Glutathione metabolism in Jannaschia faecimaris

Class: Sulfur metabolism. Proteins placed by automatic annotation (unreviewed entries).

Member: glutathione gamma-glutamate hydrolase (EC 3.4.19.13); gamma-glutamyltransferase (EC 2.3.2.2). Genes: SAMN05444004_101200 (A0A1H3J3Z5)
  glutathione + H2O = L-cysteinylglycine + L-glutamate [RHEA:28807]
  an S-substituted glutathione + H2O = an S-substituted L-cysteinylglycine + L-glutamate [RHEA:59468]
  an N-terminal (5-L-glutamyl)-[peptide] + an alpha-amino acid = 5-L-glutamyl amino acid + an N-terminal L-alpha-aminoacyl-[peptide] [RHEA:23904]
